A KEGG organism pathway
Organism: Bombilactobacillus bombi (Prokaryotes > Bacteria > Bacilli > Bombilactobacillus)
Genes are placed on KEGG's reference pathway by orthology. The organism may not use every step.
Only part of this genome's gene assignments is listed here.

[Genes]
* rplK (DS830_00865): large subunit ribosomal protein L11 [K02867]
* DS830_00585: 50S ribosomal protein L14 [K02874]
* rplU (DS830_02100): large subunit ribosomal protein L21 [K02888]
* rplV (DS830_00560): large subunit ribosomal protein L22 [K02890]
* DS830_02110: 50S ribosomal protein L27 [K02899]
* DS830_00535: 50S ribosomal protein L3 [K02906]
* rpmF (DS830_03545): large subunit ribosomal protein L32 [K02911]
* rpmG (DS830_00850): large subunit ribosomal protein L33 [K02913]
* rpmG (DS830_02010): large subunit ribosomal protein L33 [K02913]
* rpsR (DS830_07430): small subunit ribosomal protein S18 [K02963]
* rpsB (DS830_02330): small subunit ribosomal protein S2 [K02967]
* DS830_02650: 30S ribosomal protein S21 [K02970]
* DS830_00520: 30S ribosomal protein S7 [K02992]
* DS830_00605: 30S ribosomal protein S8 [K02994]

The pathway described above: Ribosome - Bombilactobacillus bombi
KEGG pathway lbm03010
Class: Genetic Information Processing > Translation
